Ubiquinone biosynthesis in Komagataeibacter xylinus E25

Genome GCF_000550765.1 (Alphaproteobacteria); 6 of 9 orthologous groups present.

- UbiA, 4-hydroxybenzoate polyprenyltransferase (COG0382; EC 2.5.1.39): H845_RS08470 (WP_025438656.1, 305 aa)
- UbiD, 3-polyprenyl-4-hydroxybenzoate decarboxylase catalytic subunit (COG0043; EC 4.1.1.98): H845_RS00325 (WP_038508417.1, 456 aa)
- UbiX, 3-polyprenyl-4-hydroxybenzoate decarboxylase partner subunit (COG0163; EC 2.5.1.129): H845_RS00330 (WP_025437160.1, 195 aa)
- UbiH, 2-polyprenyl-6-methoxyphenol hydroxylase (COG0654; EC 1.14.13.240): H845_RS01715 (WP_025437415.1, 410 aa), H845_RS05080 (WP_025438031.1, 375 aa), H845_RS12010 (WP_025439280.1, 393 aa), H845_RS16985 (WP_025440081.1, 371 aa)
- AarF, Probable protein kinase of UbiI (COG0661): H845_RS02735 (WP_038507896.1, 463 aa)
- UbiG, 2-polyprenyl-6-hydroxyphenol methylase (COG2227; EC 2.1.1.222): H845_RS08150 (WP_025438595.1, 249 aa)
Not found in this genome: UbiC (COG3161), COQ7 (COG2941), COQ4 (COG5031)
